Organism: Strix nigrolineata. Proteins placed by automatic annotation (unreviewed entries).

Sub-pathway: isopentenyl diphosphate from (R)-mevalonate
Step 1 of 3: mevalonate kinase (EC 2.7.1.36). Genes: Mvk (CICNIG_R09004, A0A7K8UXF2)
  (R)-mevalonate + ATP = (R)-5-phosphomevalonate + ADP + H(+) [RHEA:17065]

Pathway: isopentenyl diphosphate biosynthesis via mevalonate pathway (isoprenoid biosynthesis) in Strix nigrolineata.
